# External stimuli response > symbiont > common symbiotic signalling pathway (CSSP) > calcium cation channel (DMI1/Pollux/Castor)

Organism: Manihot esculenta
Source: MapMan bin assignment (MapMan store resource 540)

Genes assigned to this bin (3):
- LOC110609158 (ion channel CASTOR)
- LOC110611436 (putative ion channel POLLUX-like 2)
- LOC110619458 (ion channel DMI1)

Identifier: 26.10.1.4
Parent bin: External stimuli response > symbiont > common symbiotic signalling pathway (CSSP)
